Pathway: Fatty acid biosynthesis - Stygiolobus caldivivus
KEGG pathway csty00061
Organism: Stygiolobus caldivivus (Prokaryotes > Archaea > Thermoproteota > Stygiolobus)
Genes are placed on KEGG's reference pathway by orthology. The organism may not use every step.
Class: Metabolism > Lipid metabolism

[Reactions]
* Acetoacetyl-[acp] <=> (3R)-3-Hydroxybutanoyl-[acyl-carrier protein]. (3R)-3-Hydroxybutanoyl-[acyl-carrier protein] + NADP+ <=> Acetoacetyl-[acp] + NADPH + H+ (R04533, EC 1.1.1.100). Catalysed by 3-oxoacyl-[acyl-carrier protein] reductase: KN1_15730, fabG_2 (KN1_21990), KN1_24460.
* 3-Oxohexanoyl-[acp] <=> (3R)-3-Hydroxyhexanoyl-[acyl-carrier protein]. (3R)-3-Hydroxyhexanoyl-[acyl-carrier protein] + NADP+ <=> 3-Oxohexanoyl-[acp] + NADPH + H+ (R04953, EC 1.1.1.100). Catalysed by 3-oxoacyl-[acyl-carrier protein] reductase: KN1_15730, fabG_2, KN1_24460.
* 3-Oxooctanoyl-[acp] <=> (3R)-3-Hydroxyoctanoyl-[acyl-carrier protein]. (3R)-3-Hydroxyoctanoyl-[acyl-carrier protein] + NADP+ <=> 3-Oxooctanoyl-[acp] + NADPH + H+ (R04536, EC 1.1.1.100). Catalysed by 3-oxoacyl-[acyl-carrier protein] reductase: KN1_15730, fabG_2, KN1_24460.
* 3-Oxodecanoyl-[acp] <=> (3R)-3-Hydroxydecanoyl-[acyl-carrier protein]. (3R)-3-Hydroxydecanoyl-[acyl-carrier protein] + NADP+ <=> 3-Oxodecanoyl-[acp] + NADPH (R04534, EC 1.1.1.100). Catalysed by 3-oxoacyl-[acyl-carrier protein] reductase: KN1_15730, fabG_2, KN1_24460.
* 3-Oxododecanoyl-[acp] <=> (3R)-3-Hydroxydodecanoyl-[acyl-carrier protein]. (3R)-3-Hydroxydodecanoyl-[acyl-carrier protein] + NADP+ <=> 3-Oxododecanoyl-[acp] + NADPH + H+ (R04964, EC 1.1.1.100). Catalysed by 3-oxoacyl-[acyl-carrier protein] reductase: KN1_15730, fabG_2, KN1_24460.
* 3-Oxotetradecanoyl-[acp] <=> (3R)-3-Hydroxytetradecanoyl-[acyl-carrier protein]. (3R)-3-Hydroxytetradecanoyl-[acyl-carrier protein] + NADP+ <=> 3-Oxotetradecanoyl-[acp] + NADPH + H+ (R04566, EC 1.1.1.100). Catalysed by 3-oxoacyl-[acyl-carrier protein] reductase: KN1_15730, fabG_2, KN1_24460.
* 3-Oxohexadecanoyl-[acp] <=> (3R)-3-Hydroxypalmitoyl-[acyl-carrier protein]. (3R)-3-Hydroxypalmitoyl-[acyl-carrier protein] + NADP+ <=> 3-Oxohexadecanoyl-[acp] + NADPH + H+ (R04543, EC 1.1.1.100). Catalysed by 3-oxoacyl-[acyl-carrier protein] reductase: KN1_15730, fabG_2, KN1_24460.
* Hexadecanoic acid => Palmitoyl-CoA. ATP + Hexadecanoic acid + CoA <=> AMP + Palmitoyl-CoA + Diphosphate (R01280, EC 6.2.1.3). Catalysed by long-chain-fatty-acid---CoA ligase: KN1_20770.
* 3-Oxoacyl-[acyl-carrier protein] <=> (3R)-3-Hydroxyacyl-[acyl-carrier protein]. (3R)-3-Hydroxyacyl-[acyl-carrier protein] + NADP+ <=> 3-Oxoacyl-[acyl-carrier protein] + NADPH + H+ (R02767, EC 1.1.1.100). Catalysed by 3-oxoacyl-[acyl-carrier protein] reductase: KN1_15730, fabG_2, KN1_24460.
* 3-Oxostearoyl-[acp] <=> (3R)-3-Hydroxyoctadecanoyl-[acyl-carrier protein]. 3-Oxostearoyl-[acp] + NADPH + H+ <=> (3R)-3-Hydroxyoctadecanoyl-[acyl-carrier protein] + NADP+ (R07763, EC 1.1.1.100). Catalysed by 3-oxoacyl-[acyl-carrier protein] reductase: KN1_15730, fabG_2, KN1_24460.
* Long-chain fatty acid => Long-chain acyl-CoA. ATP + Long-chain fatty acid + CoA <=> AMP + Diphosphate + Long-chain acyl-CoA (R00390, EC 6.2.1.3). Catalysed by long-chain-fatty-acid---CoA ligase: KN1_20770.

[Modules complete in this genome]
* beta-Oxidation, acyl-CoA synthesis (M00086)
